# Oxidative phosphorylation - Alkalilimnicola ehrlichii
KEGG pathway aeh00190
Organism: Alkalilimnicola ehrlichii (Prokaryotes > Bacteria > other Gammaproteobacteria > Alkalilimnicola)
Projected from a reference pathway through KEGG orthologs, so not all of it need apply to this organism.
Class: Metabolism > Energy metabolism

[Reactions]
  Succinate + Quinone => Fumarate + Hydroquinone. Quinone + Succinate <=> Hydroquinone + Fumarate (R02164, EC 1.3.5.1). Catalysed by succinate dehydrogenase flavoprotein subunit: Mlg_1334; succinate dehydrogenase iron-sulfur subunit: Mlg_1335; succinate dehydrogenase cytochrome b subunit: Mlg_1332; succinate dehydrogenase membrane anchor subunit: Mlg_1333.
  Ubiquinone + NADH + H+ => Ubiquinol + NAD+. Ubiquinone + NADH + H+ + 4 H+ <=> Ubiquinol + NAD+ + 4 H+ (R11945, EC 7.1.1.2). Catalysed by NADH-quinone oxidoreductase subunit A: Mlg_1970; NADH-quinone oxidoreductase subunit B: Mlg_1969; NADH-quinone oxidoreductase subunit C: Mlg_1968; NADH-quinone oxidoreductase subunit D: Mlg_1967; NADH-quinone oxidoreductase subunit E: Mlg_1966; NADH-quinone oxidoreductase subunit F: Mlg_1965; NADH-quinone oxidoreductase subunit G: Mlg_1964; NADH-quinone oxidoreductase subunit H: Mlg_1963; NADH-quinone oxidoreductase subunit I: Mlg_1962; NADH-quinone oxidoreductase subunit J: Mlg_1961; NADH-quinone oxidoreductase subunit K: Mlg_1960; NADH-quinone oxidoreductase subunit L: Mlg_1959; NADH-quinone oxidoreductase subunit M: Mlg_1958, Mlg_1023; NADH-quinone oxidoreductase subunit N: Mlg_1957.

[Other genes on the map]
  Mlg_2211: ubiquinol-cytochrome c reductase, iron-sulfur subunit [K00411; EC 7.1.1.8]
  Mlg_2210: Cytochrome b/b6 [K00412]
  Mlg_2209: cytochrome c1 [K00413]
  Mlg_0301: protoheme IX farnesyltransferase [K02257; EC 2.5.1.141]
  Mlg_0296: cytochrome c oxidase, subunit III [K02276; EC 7.1.1.9]
  Mlg_0294: Cytochrome-c oxidase [K02274; EC 7.1.1.9]
  Mlg_0293: cytochrome c oxidase, subunit II [K02275; EC 7.1.1.9]
  Mlg_0295: cytochrome c oxidase assembly protein CtaG/Cox11 [K02258]
  Mlg_0300: cytochrome oxidase assembly [K02259; EC 1.17.99.9]
  Mlg_1882: cytochrome c oxidase, cbb3-type, subunit I [K00404; EC 7.1.1.9]
  Mlg_1881: cytochrome c oxidase, cbb3-type, subunit II [K00405]
  Mlg_1880: Cbb3-type cytochrome oxidase component [K00407]
  Mlg_1879: cytochrome c oxidase, cbb3-type, subunit III [K00406]
  Mlg_2045: cytochrome bd quinol oxidase subunit 1 apoprotein [K00425; EC 7.1.1.7]
  Mlg_2044: cytochrome bd quinol oxidase subunit 2 apoprotein [K00426; EC 7.1.1.7]
  Mlg_2871: ATP synthase F1 subcomplex alpha subunit [K02111; EC 7.1.2.2, 7.2.2.1]
  Mlg_2869: ATP synthase F1 subcomplex beta subunit [K02112; EC 7.1.2.2, 7.2.2.1]
  Mlg_2870: ATP synthase F1 subcomplex gamma subunit [K02115]
  Mlg_2872: ATP synthase F1 subcomplex delta subunit [K02113]
  Mlg_2868: ATP synthase F1 subcomplex epsilon subunit [K02114]
  Mlg_2875: ATP synthase F0 subcomplex A subunit [K02108]
  Mlg_2873: ATP synthase F0, B subunit [K02109]
  Mlg_2874: ATP synthase F0 subcomplex C subunit [K02110]
  Mlg_0111: Inorganic pyrophosphatase [K01507; EC 3.6.1.1]
  Mlg_0606: Inorganic diphosphatase [K01507; EC 3.6.1.1]
  Mlg_1870: Polyphosphate kinase [K00937; EC 2.7.4.1]

[Modules complete in this genome]
  Cytochrome c oxidase, cbb3-type (M00156)
  NADH:quinone oxidoreductase, prokaryotes (M00144)
  Succinate dehydrogenase, prokaryotes (M00149)
  Cytochrome bc1 complex respiratory unit (M00151)
  Cytochrome c oxidase, prokaryotes (M00155)
  F-type ATPase, prokaryotes and chloroplasts (M00157)
